Organism: Sphingobacterium paucimobilis HER1398. Proteins placed by automatic annotation (unreviewed entries).

Sub-pathway: glycine from L-serine
Step 1 of 1: glycine hydroxymethyltransferase (EC 2.1.2.1). Genes: glyA (M472_10375, U2HT61), glyA (M472_18360, U2J6N5)
  (6R)-5,10-methylene-5,6,7,8-tetrahydrofolate + glycine + H2O = (6S)-5,6,7,8-tetrahydrofolate + L-serine [RHEA:15481]

Pathway: glycine biosynthesis (amino-acid biosynthesis) in Sphingobacterium paucimobilis HER1398.
